Pathway: Carbapenem biosynthesis - Immundisolibacter cernigliae
KEGG pathway gbi00332
Organism: Immundisolibacter cernigliae (Prokaryotes > Bacteria > other Gammaproteobacteria > Immundisolibacter)
Projected from a reference pathway through KEGG orthologs, so not all of it need apply to this organism.
Class: Metabolism > Biosynthesis of other secondary metabolites

## Reactions
- L-Glutamate => L-Glutamyl 5-phosphate. ATP + L-Glutamate <=> ADP + L-Glutamyl 5-phosphate (R00239, EC 2.7.2.11). Catalysed by glutamate 5-kinase: PG2T_10900.
- L-Glutamyl 5-phosphate => L-Glutamate 5-semialdehyde. L-Glutamate 5-semialdehyde + Orthophosphate + NADP+ <=> L-Glutamyl 5-phosphate + NADPH + H+ (R03313, EC 1.2.1.41). Catalysed by glutamate-5-semialdehyde dehydrogenase: PG2T_02505.
